DNA damage response > base excision repair (BER) > DNA ligase (LIG1)
Chara braunii, MapMan bin assignment (PLAZA 5.0)

Identifier: 14.5.5
Parent bin: DNA damage response > base excision repair (BER)

Genes assigned to this bin (1):
- CBR_g45434
